One carbon pool by folate - Gallionella capsiferriformans
KEGG pathway gca00670
Organism: Gallionella capsiferriformans (Prokaryotes > Bacteria > Betaproteobacteria > Gallionella)
Derived from the reference map by orthology, which does not show that the pathway is active here.
Class: Metabolism > Metabolism of cofactors and vitamins

C1-unit interconversion, prokaryotes (module M00140, partly present):
1. Tetrahydrofolate <=> 5,10-Methylenetetrahydrofolate. 5,10-Methylenetetrahydrofolate + Glycine + H2O <=> Tetrahydrofolate + L-Serine (R00945, EC 2.1.2.1). Catalysed by glycine hydroxymethyltransferase: Galf_0904, Galf_2348.
2. 5,10-Methylenetetrahydrofolate <=> 5,10-Methenyltetrahydrofolate. 5,10-Methylenetetrahydrofolate + NADP+ <=> 5,10-Methenyltetrahydrofolate + NADPH (R01220, EC 1.5.1.5). Catalysed by methylenetetrahydrofolate dehydrogenase (NADP+) / methenyltetrahydrofolate cyclohydrolase: Galf_1236.
3. 5,10-Methenyltetrahydrofolate <=> 10-Formyltetrahydrofolate. 5,10-Methenyltetrahydrofolate + H2O <=> 10-Formyltetrahydrofolate + H+ (R01655, EC 3.5.4.9). Catalysed by methylenetetrahydrofolate dehydrogenase (NADP+) / methenyltetrahydrofolate cyclohydrolase: Galf_1236.
4. 10-Formyltetrahydrofolate <=> Tetrahydrofolate. Reaction R00943. No gene is listed for this step.

Methionine degradation (module M00035, partly present):
1. L-Methionine => S-Adenosyl-L-methionine. Orthophosphate + Diphosphate + S-Adenosyl-L-methionine <=> ATP + L-Methionine + H2O (R00177, EC 2.5.1.6). Catalysed by S-adenosylmethionine synthetase: Galf_1170, Galf_2643.
2. S-Adenosyl-L-methionine => S-Adenosyl-L-homocysteine. Reaction R04858. No gene is listed for this step.
3. S-Adenosyl-L-homocysteine => L-Homocysteine. S-Adenosyl-L-homocysteine + H2O <=> Adenosine + L-Homocysteine (R00192, EC 3.13.2.1). Catalysed by adenosylhomocysteinase: Galf_2645.
4. L-Serine + L-Homocysteine => L-Cystathionine. Reaction R01290. No gene is listed for this step.

Further reactions:
5-Methyltetrahydrofolate <=> Tetrahydrofolate. 5-Methyltetrahydrofolate + L-Homocysteine <=> Tetrahydrofolate + L-Methionine (R00946, EC 2.1.1.13). Catalysed by 5-methyltetrahydrofolate--homocysteine methyltransferase: Galf_0065.
Tetrahydrofolate <=> 5,10-Methylenetetrahydrofolate. [Protein]-S8-aminomethyldihydrolipoyllysine + Tetrahydrofolate <=> Dihydrolipoylprotein + 5,10-Methylenetetrahydrofolate + Ammonia (R04125, EC 2.1.2.10). Catalysed by glycine cleavage system T protein (aminomethyltransferase): Galf_2804.
5,10-Methylenetetrahydrofolate <=> Dihydrofolate. dUMP + 5,10-Methylenetetrahydrofolate <=> Dihydrofolate + dTMP (R02101, EC 2.1.1.45). Catalysed by thymidylate synthase: Galf_0419.
Dihydrofolate <=> Tetrahydrofolate. Tetrahydrofolate + NAD+ <=> Dihydrofolate + NADH + H+ (R00936, EC 1.5.1.3). Catalysed by dihydrofolate reductase: Galf_0418.
Dihydrofolate <=> Tetrahydrofolate. Tetrahydrofolate + NADP+ <=> Dihydrofolate + NADPH + H+ (R00939, EC 1.5.1.3). Catalysed by dihydrofolate reductase: Galf_0418.
5,10-Methylenetetrahydrofolate => 5-Methyltetrahydrofolate. 5-Methyltetrahydrofolate + NAD+ <=> 5,10-Methylenetetrahydrofolate + NADH + H+ (R07168, EC 1.5.1.54). Catalysed by methylenetetrahydrofolate reductase (NADH): Galf_2647.
5,10-Methenyltetrahydrofolate => Folinic acid. Folinic acid <=> 5,10-Methenyltetrahydrofolate + H2O (R02300, EC 2.1.2.10). Catalysed by glycine cleavage system T protein (aminomethyltransferase): Galf_2804.
Folinic acid => 5,10-Methenyltetrahydrofolate. ATP + Folinic acid + H+ <=> ADP + Orthophosphate + 5,10-Methenyltetrahydrofolate (R02301, EC 6.3.3.2). Catalysed by 5-formyltetrahydrofolate cyclo-ligase: Galf_2669.
5,10-Methenyltetrahydrofolate => Tetrahydrofolate. 5'-Phosphoribosylglycinamide + 5,10-Methenyltetrahydrofolate + H2O <=> 5'-Phosphoribosyl-N-formylglycinamide + Tetrahydrofolate (R04326, EC 2.1.2.2). Catalysed by phosphoribosylglycinamide formyltransferase 1: Galf_2374.
10-Formyltetrahydrofolate => Tetrahydrofolate. 10-Formyltetrahydrofolate + H2O <=> Formate + Tetrahydrofolate (R00944, EC 3.5.1.10). Catalysed by formyltetrahydrofolate deformylase: Galf_0104.
10-Formyltetrahydrofolate <=> Tetrahydrofolate. 10-Formyltetrahydrofolate + 5'-Phosphoribosylglycinamide <=> Tetrahydrofolate + 5'-Phosphoribosyl-N-formylglycinamide (R04325, EC 2.1.2.2). Catalysed by phosphoribosylglycinamide formyltransferase 1: Galf_2374.
10-Formyltetrahydrofolate <=> Tetrahydrofolate. 10-Formyltetrahydrofolate + 1-(5'-Phosphoribosyl)-5-amino-4-imidazolecarboxamide <=> Tetrahydrofolate + 1-(5'-Phosphoribosyl)-5-formamido-4-imidazolecarboxamide (R04560, EC 2.1.2.3). Catalysed by phosphoribosylaminoimidazolecarboxamide formyltransferase / IMP cyclohydrolase: Galf_2660.
Folate => Tetrahydrofolate. Tetrahydrofolate + 2 NAD+ <=> Folate + 2 NADH + 2 H+ (R00937, EC 1.5.1.3). Catalysed by dihydrofolate reductase: Galf_0418.
Folate => Tetrahydrofolate. Tetrahydrofolate + 2 NADP+ <=> Folate + 2 NADPH + 2 H+ (R00940, EC 1.5.1.3). Catalysed by dihydrofolate reductase: Galf_0418.
Folate <=> Dihydrofolate. Dihydrofolate + NAD+ <=> Folate + NADH + H+ (R02235, EC 1.5.1.3). Catalysed by dihydrofolate reductase: Galf_0418.
Folate <=> Dihydrofolate. Dihydrofolate + NADP+ <=> Folate + NADPH + H+ (R02236, EC 1.5.1.3). Catalysed by dihydrofolate reductase: Galf_0418.

Other genes on the map:
Galf_2806: glycine dehydrogenase [K00281; EC 1.4.4.2]
Galf_0424: dihydrolipoamide dehydrogenase [K00382; EC 1.8.1.4]
Galf_2805: glycine cleavage system H protein [K02437]

Modules complete in this genome:
Tetrahydrofolate biosynthesis, GTP => THF (M00126)
Glycine cleavage system (M00621)
